# Vradi0341s00020 targets

Organism: Vigna radiata
Source: PlantRegMap
Method: promoter motif matches that lie in conserved elements or pass the FunTFBS conservation filter

Targets with a functional binding site (FunTFBS) (10):
Vradi05g13250, Vradi01g01860, Vradi0422s00030, Vradi01g11140, Vradi0169s00080, Vradi01g10530, Vradi09g09790, Vradi08g10640, Vradi03g04580, Vradi01g13770

Targets with a motif in a conserved element (73):
Vradi0083s00900 Vradi0100s00240 Vradi0153s00440 Vradi0161s00370 Vradi0178s00020 Vradi01g05590 Vradi01g05890 Vradi01g07430 Vradi01g10380 Vradi01g10850 Vradi01g13660 Vradi0208s00110 Vradi0233s00090 Vradi0267s00100 Vradi02g00370 Vradi02g03770 Vradi02g12560 Vradi02g14430 Vradi03g07370 Vradi03g07660 Vradi0401s00050 Vradi0442s00050 Vradi04g03840 Vradi04g06540 Vradi05g04170
Vradi05g06050 Vradi05g08340 Vradi05g08630 Vradi05g08770 Vradi05g10780 Vradi05g11380 Vradi05g12240 Vradi05g13780 Vradi05g18700 Vradi05g20740 Vradi05g22260 Vradi06g06720 Vradi06g07270 Vradi06g08990 Vradi07g00500 Vradi07g00560 Vradi07g01980 Vradi07g08770 Vradi07g21730 Vradi07g22410 Vradi07g24320 Vradi07g26130 Vradi07g28580 Vradi07g28820 Vradi08g00620
Vradi08g05810 Vradi08g09210 Vradi08g12050 Vradi08g15100 Vradi08g15400 Vradi08g19490 Vradi08g20920 Vradi09g01210 Vradi09g02570 Vradi09g04200 Vradi09g04230 Vradi09g04560 Vradi09g06370 Vradi09g07310 Vradi09g09910 Vradi10g05190 Vradi10g10820 Vradi10g11360 Vradi11g02100 Vradi11g02570 Vradi11g05640 Vradi11g07610 Vradi11g12530
